Clusters of the STRING functional association network
Organism: Rosa chinensis

Molybdopterin synthase complex, and Molybdenum cofactor biosynthesis: A0A2P6PKQ6, A0A2P6PT60, A0A2P6QEQ0, A0A2P6QF37, A0A2P6RIQ2, A0A2P6RPL8, A0A2P6S295, A0A2P6S375, A0A2P6S6U5, A0A2P6SIK8
Molybdopterin synthase complex, and MoaB/Mog domain: A0A2P6PKQ6, A0A2P6QEQ0, A0A2P6RPL8, A0A2P6S6U5, A0A2P6SIK8
Protein urmylation: A0A2P6PZE0, A0A2P6PZH8, MOCS3, A0A2P6RE96, A0A2P6RFJ0
Protein ufmylation: A0A2P6P4X5, A0A2P6PG23, A0A2P6PX19, A0A2P6QBT6, A0A2P6QI59, A0A2P6RDK4
Regulation of lipid kinase activity, and BEACH domain: A0A2P6QTV9, A0A2P6QZG7, A0A2P6QZI0, A0A2P6RHI5, A0A2P6SNM7, A0A2P6SNP1
Organic solute transporter Ostalpha, and Glycolipid transfer protein domain: A0A2P6PSF4, A0A2P6PTA3, A0A2P6Q614, A0A2P6RKT0, A0A2P6SP97
Mixed, incl. Voltage-gated chloride channel activity, and Transcription factor DIVARICATA-like: A0A2P6PTK5, A0A2P6Q0K2, A0A2P6QAT0, A0A2P6QHC6, A0A2P6QII2, A0A2P6QJQ0, A0A2P6QL74, A0A2P6QSW0, A0A2P6QWY6, A0A2P6QWZ0, A0A2P6R6Y6, A0A2P6R9B0, A0A2P6REV5, A0A2P6RIP5, A0A2P6RLU0, A0A2P6RP33, A0A2P6RPH5, A0A2P6SK43, A0A2P6SKY8
Mixed, incl. Chloride, and Acetamidase/Formamidase: A0A2P6PTK5, A0A2P6QAT0, A0A2P6QHC6, A0A2P6QL74, A0A2P6QWY6, A0A2P6QWZ0, A0A2P6R6Y6, A0A2P6REV5, A0A2P6RIP5, A0A2P6RLU0, A0A2P6RP33
Chloride, and Regulation of proton transport: A0A2P6PTK5, A0A2P6QAT0, A0A2P6QWY6, A0A2P6R6Y6, A0A2P6REV5
Mixed, incl. Transcription factor DIVARICATA-like, and Transcription factor IND-like: A0A2P6Q0K2, A0A2P6QII2, A0A2P6QJQ0, A0A2P6QSW0, A0A2P6RPH5, A0A2P6SK43, A0A2P6SKY8
Inositol phosphate metabolism, and Phosphatidylinositol-4-phosphate 5-Kinase: A0A2P6P892, A0A2P6PDA0, A0A2P6PDX7, A0A2P6PET1, A0A2P6PLY1, A0A2P6PP01, A0A2P6PQB9, A0A2P6PRA0, A0A2P6Q1S1, A0A2P6QDS4, A0A2P6QK09, A0A2P6QK15, A0A2P6QK26, A0A2P6QSP2, A0A2P6R0F8, A0A2P6R2S0, A0A2P6R388, A0A2P6R3Z7, A0A2P6R916, A0A2P6RB58, A0A2P6REI2, A0A2P6RFB6, A0A2P6RI15, A0A2P6RKX8, A0A2P6RL29, A0A2P6RLB0, A0A2P6RNQ8, A0A2P6RSG3, A0A2P6RTM8, A0A2P6RZ25, A0A2P6RZ93, A0A2P6S446, A0A2P6SCA7, A0A2P6SI46, A0A2P6SL71, A0A2P6SL91, A0A2P6SL95
Inositol phosphate metabolism: A0A2P6PDA0, A0A2P6PDX7, A0A2P6PET1, A0A2P6PLY1, A0A2P6PP01, A0A2P6PQB9, A0A2P6PRA0, A0A2P6QK09, A0A2P6QK15, A0A2P6R388, A0A2P6R3Z7, A0A2P6R916, A0A2P6RB58, A0A2P6RI15, A0A2P6RKX8, A0A2P6RL29, A0A2P6RLB0, A0A2P6RNQ8, A0A2P6RSG3, A0A2P6RTM8, A0A2P6RZ25, A0A2P6RZ93, A0A2P6S446, A0A2P6SCA7, A0A2P6SI46, A0A2P6SL91, A0A2P6SL95
Phosphatidylinositol signaling system: A0A2P6PDA0, A0A2P6PDX7, A0A2P6PLY1, A0A2P6PP01, A0A2P6PQB9, A0A2P6QK09, A0A2P6QK15, A0A2P6R916, A0A2P6RB58, A0A2P6RLB0, A0A2P6RNQ8, A0A2P6RSG3, A0A2P6S446, A0A2P6SI46, A0A2P6SL91, A0A2P6SL95
Phospholipase C, catalytic domain (part), and Phosphatidylinositol kinase: A0A2P6PDX7, A0A2P6PLY1, A0A2P6PP01, A0A2P6QK09, A0A2P6QK15, A0A2P6R916, A0A2P6RLB0, A0A2P6RSG3, A0A2P6SL91, A0A2P6SL95
Phosphatidylinositol kinase, and phosphatidylinositol-4-phosphate phosphatase activity: A0A2P6PDX7, A0A2P6PP01, A0A2P6R916, A0A2P6RLB0, A0A2P6RSG3
Synthesis of PIPs at the late endosome membrane: A0A2P6PET1, A0A2P6PRA0, A0A2P6R388, A0A2P6R3Z7, A0A2P6RI15, A0A2P6RKX8, A0A2P6RL29, A0A2P6RZ25, A0A2P6RZ93, A0A2P6SCA7
1-phosphatidylinositol-3-phosphate 5-kinase activity, and Polyphosphoinositide phosphatase Fig4-like: A0A2P6PET1, A0A2P6PRA0, A0A2P6R388, A0A2P6RKX8, A0A2P6RZ93
Phosphatidylinositol-4-phosphate 5-Kinase, and Peptidyl-prolyl cis-trans isomerase, PpiC-type, conserved site: A0A2P6P892, A0A2P6Q1S1, A0A2P6QDS4, A0A2P6QK26, A0A2P6QSP2, A0A2P6R0F8, A0A2P6R2S0, A0A2P6REI2, A0A2P6RFB6, A0A2P6SL71
Peptidyl-prolyl cis-trans isomerase, PpiC-type, conserved site, and Transcription factor S-II (TFIIS), central domain: A0A2P6Q1S1, A0A2P6QDS4, A0A2P6QSP2, A0A2P6R2S0, A0A2P6REI2
Regulator of chromosome condensation, RCC1, and Phosphatidylinositol-4-phosphate 5-kinase: A0A2P6P495, A0A2P6PI27, A0A2P6PT42, A0A2P6PVL2, A0A2P6PX10, A0A2P6PZ63, A0A2P6Q023, A0A2P6Q029, A0A2P6Q074, A0A2P6Q218, A0A2P6QAY7, A0A2P6QDK4, A0A2P6QNJ0, A0A2P6QNL5, A0A2P6QQ34, A0A2P6QQ41, A0A2P6QTP9, A0A2P6R315, A0A2P6R355, A0A2P6R9P5, A0A2P6R9P8, A0A2P6RMD1, A0A2P6RMD8, A0A2P6RMW5, A0A2P6RT90, A0A2P6RZ63, A0A2P6S0K3, A0A2P6S1A3, A0A2P6S383, A0A2P6S3P7, A0A2P6S6D3, A0A2P6S9X9, A0A2P6SKU6
Regulator of chromosome condensation (RCC1) repeat, and Phosphatidylinositol-4-phosphate 5-kinase: A0A2P6PI27, A0A2P6PT42, A0A2P6PVL2, A0A2P6PX10, A0A2P6PZ63, A0A2P6QAY7, A0A2P6QDK4, A0A2P6QQ34, A0A2P6QQ41, A0A2P6QTP9, A0A2P6RMD1, A0A2P6RMD8, A0A2P6S0K3, A0A2P6S383, A0A2P6S3P7, A0A2P6S6D3, A0A2P6S9X9, A0A2P6SKU6
Mixed, incl. Regulator of chromosome condensation (RCC1) repeat, and Gastrulation: A0A2P6PT42, A0A2P6PVL2, A0A2P6PZ63, A0A2P6QDK4, A0A2P6QQ34, A0A2P6QQ41, A0A2P6QTP9, A0A2P6RMD1, A0A2P6S6D3, A0A2P6SKU6
Mixed, incl. Gastrulation, and Cellular response to freezing: A0A2P6PVL2, A0A2P6PZ63, A0A2P6QDK4, A0A2P6QTP9, A0A2P6SKU6
Phosphatidylinositol phosphate kinases, and Regulator of chromosome condensation (RCC1) repeat: A0A2P6PX10, A0A2P6S0K3, A0A2P6S383, A0A2P6S3P7, A0A2P6S9X9
Regulator of chromosome condensation, RCC1, and Alpha-ketoglutarate transport: A0A2P6P495, A0A2P6Q023, A0A2P6Q029, A0A2P6Q074, A0A2P6Q218, A0A2P6QNJ0, A0A2P6QNL5, A0A2P6R315, A0A2P6R355, A0A2P6R9P5, A0A2P6R9P8, A0A2P6RMW5, A0A2P6RT90, A0A2P6RZ63, A0A2P6S1A3
Regulator of chromosome condensation (RCC1) repeat, and Alpha-ketoglutarate transport: A0A2P6P495, A0A2P6Q023, A0A2P6Q029, A0A2P6Q074, A0A2P6QNL5, A0A2P6R355, A0A2P6R9P5, A0A2P6RMW5, A0A2P6RT90, A0A2P6S1A3
Regulator of chromosome condensation (RCC1) repeat, and Alpha-ketoglutarate transport: A0A2P6Q023, A0A2P6Q074, A0A2P6QNL5, A0A2P6R355, A0A2P6S1A3
Mixed, incl. Maintenance of root meristem identity, and Very long-chain fatty acid-CoA ligase activity: A0A2P6P6B9, A0A2P6P6C0, A0A2P6P6F0, A0A2P6P959, A0A2P6PB63, A0A2P6PET0, A0A2P6PFQ4, A0A2P6PMF9, A0A2P6PNB6, A0A2P6PNC7, A0A2P6PND9, A0A2P6PNF8, A0A2P6PNG3, A0A2P6PNH7, A0A2P6PNK4, A0A2P6PNQ9, A0A2P6PNS3, A0A2P6PPK8, A0A2P6PPL6, A0A2P6PY04, A0A2P6Q8Y3, A0A2P6QCS7, A0A2P6QCT2, A0A2P6QCU3, A0A2P6QCW1, A0A2P6QET8, A0A2P6QG11, A0A2P6QK79, A0A2P6QRN5, A0A2P6QX97, A0A2P6R7T5, A0A2P6R8B7, A0A2P6RCY7, A0A2P6SB67, A0A2P6SB68, A0A2P6SB70, A0A2P6SB76, A0A2P6SB82, A0A2P6SB98, A0A2P6SBA2, A0A2P6SBB4, A0A2P6SCY5, A0A2P6SCY7, A0A2P6SD04, A0A2P6SD18, A0A2P6SD21, A0A2P6SD81, A0A2P6SGB0, A0A2P6SKL1, A0A2P6SQM7
Maintenance of root meristem identity, and Very long-chain fatty acid-CoA ligase activity: A0A2P6P6B9, A0A2P6P6C0, A0A2P6P6F0, A0A2P6P959, A0A2P6PB63, A0A2P6PFQ4, A0A2P6PMF9, A0A2P6PNB6, A0A2P6PNC7, A0A2P6PND9, A0A2P6PNF8, A0A2P6PNG3, A0A2P6PNH7, A0A2P6PNK4, A0A2P6PNQ9, A0A2P6PNS3, A0A2P6PPL6, A0A2P6QCS7, A0A2P6QCT2, A0A2P6QCU3, A0A2P6QET8, A0A2P6QG11, A0A2P6QK79, A0A2P6QRN5, A0A2P6QX97, A0A2P6R7T5, A0A2P6R8B7, A0A2P6RCY7, A0A2P6SB67, A0A2P6SB68, A0A2P6SB70, A0A2P6SB76, A0A2P6SB82, A0A2P6SB98, A0A2P6SBA2, A0A2P6SCY5, A0A2P6SCY7, A0A2P6SD04, A0A2P6SD18, A0A2P6SD21, A0A2P6SD81, A0A2P6SGB0, A0A2P6SKL1, A0A2P6SQM7
Mixed, incl. Maintenance of root meristem identity, and Protein tyrosine/serine/threonine phosphatase activity: A0A2P6P6C0, A0A2P6P6F0, A0A2P6PFQ4, A0A2P6PNB6, A0A2P6PNC7, A0A2P6PND9, A0A2P6PNF8, A0A2P6PNG3, A0A2P6PNH7, A0A2P6PNK4, A0A2P6PNQ9, A0A2P6PNS3, A0A2P6PPL6, A0A2P6QCT2, A0A2P6QCU3, A0A2P6QG11, A0A2P6QK79, A0A2P6QRN5, A0A2P6QX97, A0A2P6R7T5, A0A2P6R8B7, A0A2P6RCY7, A0A2P6SB67, A0A2P6SB68, A0A2P6SB70, A0A2P6SB76, A0A2P6SB82, A0A2P6SB98, A0A2P6SBA2, A0A2P6SCY5, A0A2P6SCY7, A0A2P6SD04, A0A2P6SD18, A0A2P6SD21, A0A2P6SD81, A0A2P6SGB0, A0A2P6SKL1, A0A2P6SQM7
Maintenance of root meristem identity, and Protein tyrosine/serine/threonine phosphatase activity: A0A2P6P6C0, A0A2P6P6F0, A0A2P6PFQ4, A0A2P6PNC7, A0A2P6PND9, A0A2P6PNF8, A0A2P6PNG3, A0A2P6PNK4, A0A2P6PNQ9, A0A2P6PPL6, A0A2P6QCU3, A0A2P6QG11, A0A2P6QK79, A0A2P6QRN5, A0A2P6QX97, A0A2P6R7T5, A0A2P6R8B7, A0A2P6RCY7, A0A2P6SB67, A0A2P6SB68, A0A2P6SB70, A0A2P6SB76, A0A2P6SB82, A0A2P6SBA2, A0A2P6SCY5, A0A2P6SCY7, A0A2P6SD04, A0A2P6SD18, A0A2P6SD21, A0A2P6SD81, A0A2P6SGB0, A0A2P6SKL1, A0A2P6SQM7
Maintenance of root meristem identity, and Protein tyrosine/serine/threonine phosphatase activity: A0A2P6P6F0, A0A2P6PFQ4, A0A2P6PND9, A0A2P6PNF8, A0A2P6PNK4, A0A2P6PNQ9, A0A2P6QCU3, A0A2P6QG11, A0A2P6QK79, A0A2P6QRN5, A0A2P6QX97, A0A2P6R7T5, A0A2P6R8B7, A0A2P6RCY7, A0A2P6SB67, A0A2P6SB68, A0A2P6SB70, A0A2P6SB76, A0A2P6SBA2, A0A2P6SCY5, A0A2P6SCY7, A0A2P6SD04, A0A2P6SD18, A0A2P6SD21, A0A2P6SD81, A0A2P6SKL1, A0A2P6SQM7
Protein tyrosine/serine/threonine phosphatase activity, and Maintenance of root meristem identity: A0A2P6P6F0, A0A2P6PFQ4, A0A2P6PNF8, A0A2P6QCU3, A0A2P6QG11, A0A2P6QK79, A0A2P6QRN5, A0A2P6QX97, A0A2P6R8B7, A0A2P6SB67, A0A2P6SB68, A0A2P6SB70, A0A2P6SB76, A0A2P6SBA2, A0A2P6SCY5, A0A2P6SCY7, A0A2P6SD04, A0A2P6SD18, A0A2P6SD21, A0A2P6SD81, A0A2P6SKL1
Mixed, incl. Dual specificity protein phosphatase 12, and Protein tyrosine/serine/threonine phosphatase activity: A0A2P6P6F0, A0A2P6PFQ4, A0A2P6QRN5, A0A2P6R8B7, A0A2P6SB67, A0A2P6SBA2, A0A2P6SCY5, A0A2P6SCY7, A0A2P6SD04, A0A2P6SD21, A0A2P6SD81, A0A2P6SKL1
Mixed, incl. ICP0-binding domain of Ubiquitin-specific protease 7, and MATH domain: A0A2P6QCU3, A0A2P6QK79, A0A2P6QX97, A0A2P6SB70, A0A2P6SB76, A0A2P6SD18
Very long-chain fatty acid-CoA ligase activity, and Maintenance of root meristem identity: A0A2P6PNB6, A0A2P6PNH7, A0A2P6PNS3, A0A2P6QCT2, A0A2P6SB98
Very long-chain fatty acid-CoA ligase activity, and Wax synthase: A0A2P6P276, A0A2P6P6B7, A0A2P6PN95, A0A2P6PNA4, A0A2P6PNB3, A0A2P6PND2, A0A2P6PNE8, A0A2P6PNF9, A0A2P6PNG1, A0A2P6PNG2, A0A2P6PNG4, A0A2P6PNH6, A0A2P6PNH8, A0A2P6PNH9, A0A2P6PNJ2, A0A2P6PNP8, A0A2P6PNQ1, A0A2P6PNR4, A0A2P6PNS5, A0A2P6PPL7, A0A2P6PPL9, A0A2P6PPN3, A0A2P6PPQ0, A0A2P6Q290, A0A2P6Q2B5, A0A2P6QCU8, A0A2P6QDL6, A0A2P6RBU0, A0A2P6RBU1, A0A2P6RT05, A0A2P6S2U8, A0A2P6S825, A0A2P6S870, A0A2P6S873, A0A2P6SG45, A0A2P6SMH7
Very long-chain fatty acid-CoA ligase activity, and Wax synthase domain: A0A2P6P276, A0A2P6PN95, A0A2P6PNA4, A0A2P6PNB3, A0A2P6PND2, A0A2P6PNE8, A0A2P6PNF9, A0A2P6PNG1, A0A2P6PNG2, A0A2P6PNG4, A0A2P6PNH6, A0A2P6PNH9, A0A2P6PNJ2, A0A2P6PNP8, A0A2P6PNQ1, A0A2P6PNR4, A0A2P6PNS5, A0A2P6PPL7, A0A2P6PPN3, A0A2P6PPQ0, A0A2P6Q290, A0A2P6Q2B5, A0A2P6QCU8, A0A2P6QDL6, A0A2P6RBU0, A0A2P6RBU1, A0A2P6S2U8, A0A2P6S825, A0A2P6S870, A0A2P6S873, A0A2P6SMH7
Wax synthase, and Very long-chain fatty acid-CoA ligase activity: A0A2P6PN95, A0A2P6PNA4, A0A2P6PND2, A0A2P6PNH6, A0A2P6PNH9, A0A2P6PNJ2, A0A2P6PNP8, A0A2P6PNQ1, A0A2P6PPL7, A0A2P6PPN3, A0A2P6PPQ0, A0A2P6RBU0, A0A2P6S2U8, A0A2P6S870, A0A2P6S873
Long-chain fatty acid-CoA ligase activity, and Wax synthase, Magnoliopsida: A0A2P6P276, A0A2P6PNB3, A0A2P6PNE8, A0A2P6PNG2, A0A2P6PNG4, A0A2P6PNR4, A0A2P6PNS5, A0A2P6Q290, A0A2P6QCU8, A0A2P6S825
